FMN biosynthesis in Parvularcula marina

Class: Cofactor biosynthesis. Proteins placed by automatic annotation (unreviewed entries).

Sub-pathway: FMN from riboflavin (ATP route)
Step 1 of 1: riboflavin kinase (EC 2.7.1.26); FAD synthase (EC 2.7.7.2). Genes: DX908_10520 (A0A371RJN4)
  riboflavin + ATP = FMN + ADP + H(+) [RHEA:14357]
  FMN + ATP + H(+) = FAD + diphosphate [RHEA:17237]
